Phospholipid metabolism in Asarcornis scutulata

Class: Lipid metabolism. Proteins placed by automatic annotation (unreviewed entries).

Member: phosphatidate phosphatase (EC 3.1.3.4); diacylglycerol diphosphate phosphatase (EC 3.6.1.75); 2-lysophosphatidate phosphatase (EC 3.1.3.106). Genes: Plpp1 (ASASCU_R10795, A0A7K7LL41)
  a 1,2-diacyl-sn-glycero-3-phosphate + H2O = a 1,2-diacyl-sn-glycerol + phosphate [RHEA:27429]
  N-(9Z-octadecenoyl)-ethanolamine phosphate + H2O = N-(9Z-octadecenoyl) ethanolamine + phosphate [RHEA:62160]
  an N-acylsphing-4-enine 1-phosphate + H2O = an N-acylsphing-4-enine + phosphate [RHEA:33743]
  1,2-di-(9Z-octadecenoyl)-sn-glycero-3-phosphate + H2O = 1,2-di-(9Z-octadecenoyl)-sn-glycerol + phosphate [RHEA:43244]
  a monoacyl-sn-glycero-3-phosphate + H2O = a monoacylglycerol + phosphate [RHEA:46736]
  (9Z)-octadecenoyl-sn-glycero-3-phosphate + H2O = (9Z-octadecenoyl)-glycerol + phosphate [RHEA:50884]
  1,2-dihexadecanoyl-sn-glycero-3-phosphate + H2O = 1,2-dihexadecanoyl-sn-glycerol + phosphate [RHEA:43236]
  N-(octanoyl)-sphing-4-enine-1-phosphate + H2O = N-octanoylsphing-4-enine + phosphate [RHEA:62040]
  sphing-4-enine 1-phosphate + H2O = sphing-4-enine + phosphate [RHEA:27518]
  a 1,2-diacyl-sn-glycerol 3-diphosphate + H2O = a 1,2-diacyl-sn-glycero-3-phosphate + phosphate + H(+) [RHEA:27449]
  1-(9Z-octadecenoyl)-sn-glycero-3-phosphate + H2O = 1-(9Z-octadecenoyl)-sn-glycerol + phosphate [RHEA:39835]
  a 1-acyl-sn-glycero-3-phosphate + H2O = a 1-acyl-sn-glycerol + phosphate [RHEA:33155]
  1-hexadecanoyl-2-(9Z-octadecenoyl)-sn-glycero-3-phosphate + H2O = 1-hexadecanoyl-2-(9Z-octadecenoyl)-sn-glycerol + phosphate [RHEA:41255]
Other members. Genes: Plpp4 (ASASCU_R12603, A0A7K7KRZ9), Lpcat2 (ASASCU_R13186, A0A7K7KY66), Lpcat1 (ASASCU_R06474, A0A7K7LIS8), Plpp5 (ASASCU_R13370, A0A7K7LM77)
